MapMan bin: Protein homeostasis > proteolysis > metallopeptidase activities > FtsH endopeptidase activities > FtsH plastidial protease complexes > component FtsH1/2/5/6/8
Species: Miscanthus sinensis
Database: MapMan bin assignment (PLAZA 5.0)
Identifier: 19.4.5.8.2.1
Parent bin: Protein homeostasis > proteolysis > metallopeptidase activities > FtsH endopeptidase activities > FtsH plastidial protease complexes

Genes assigned to this bin (5):
Misin18G102100 Misin18G276000 Misin19G100700 Misin19G217200 Misin19G256100
